LPERR02G06230 targets
Leersia perrieri, PlantRegMap

Method: promoter motif matches that lie in conserved elements or pass the FunTFBS conservation filter

Targets with a functional binding site (FunTFBS) (60):
EPlLPEG00000000212, EPlLPEG00000001434, EPlLPEG00000001716, EPlLPEG00000001746, LPERR01G00930, LPERR01G06110, LPERR01G22200, LPERR01G29490, LPERR01G37020, LPERR01G38420, LPERR01G39790, LPERR01G40170, LPERR02G01020, LPERR02G04160, LPERR02G21720, LPERR02G22810, LPERR02G23070, LPERR02G30010, LPERR03G10550, LPERR03G22100, LPERR03G24450, LPERR04G00650, LPERR04G01350, LPERR04G02730, LPERR04G10320,
LPERR04G20550, LPERR05G03260, LPERR05G03790, LPERR05G04270, LPERR05G07230, LPERR05G08290, LPERR05G15000, LPERR05G19400, LPERR05G21260, LPERR05G23640, LPERR05G23650, LPERR06G01780, LPERR06G05060, LPERR07G00790, LPERR07G10630, LPERR07G15730, LPERR07G21130, LPERR08G05400, LPERR08G06690, LPERR08G13510, LPERR08G13930, LPERR08G15540, LPERR08G17640, LPERR09G05070, LPERR09G05320,
LPERR09G11250, LPERR09G14600, LPERR10G02320, LPERR10G04480, LPERR11G01240, LPERR11G11940, LPERR11G15160, LPERR12G05380, LPERR12G07000, LPERR12G07920

Targets with a motif in a conserved element (111):
LPERR03G34450, LPERR03G28050, LPERR06G17200, LPERR01G23880, LPERR11G11640, LPERR10G13470, LPERR02G04910, LPERR07G14510, LPERR01G19890, LPERR06G14620, LPERR09G09610, LPERR05G03250, LPERR11G03040, LPERR03G34460, LPERR01G27340, LPERR02G28440, LPERR10G08370, LPERR02G02570, LPERR06G21850, LPERR06G03820, LPERR05G23870, LPERR06G19980, LPERR06G01870, LPERR08G06310, LPERR05G18770,
LPERR04G19960, LPERR04G08640, LPERR08G01020, LPERR06G11750, LPERR04G08920, LPERR04G07550, EPlLPEG00000001857, LPERR01G26330, LPERR02G02490, LPERR03G00380, EPlLPEG00000000269, LPERR02G27270, EPlLPEG00000001559, LPERR05G20860, LPERR03G28460, LPERR02G00040, LPERR06G07870, LPERR05G20710, LPERR10G03360, LPERR03G11010, LPERR03G30240, LPERR10G07310, LPERR12G01300, LPERR05G01540, EPlLPEG00000001452,
LPERR06G00400, LPERR10G11690, LPERR10G04090, LPERR05G00740, LPERR05G13380, LPERR03G08820, LPERR04G12230, LPERR05G12760, LPERR06G03510, LPERR04G09320, LPERR04G14720, LPERR06G20220, LPERR05G10630, LPERR04G08680, EPlLPEG00000000215, LPERR01G38660, LPERR03G03030, LPERR03G09490, LPERR05G23250, LPERR05G23860, LPERR05G12560, LPERR06G22740, EPlLPEG00000001622, LPERR01G25940, LPERR06G07550,
LPERR03G28470, LPERR06G20310, LPERR01G25270, LPERR10G02470, LPERR12G01320, LPERR08G12450, LPERR02G25330, LPERR01G07800, LPERR02G02320, LPERR03G07350, EPlLPEG00000000690, LPERR06G09150, EPlLPEG00000001550, LPERR10G05930, LPERR10G15550, LPERR03G00450, LPERR03G20500, LPERR10G12350, LPERR11G10790, LPERR05G12360, LPERR07G23140, EPlLPEG00000001534, LPERR03G32020, LPERR12G07600, LPERR06G10430,
LPERR12G09890, LPERR10G13560, LPERR03G06220, LPERR01G36070, LPERR02G21540, EPlLPEG00000001698, LPERR02G23260, LPERR03G11390, LPERR04G08670, LPERR07G23740, LPERR03G33280
